Biotin biosynthesis in Komagataeibacter sucrofermentans

Class: Cofactor biosynthesis. Proteins placed by automatic annotation (unreviewed entries).

Sub-pathway: 7,8-diaminononanoate from 8-amino-7-oxononanoate (SAM route)
Step 1 of 1: adenosylmethionine--8-amino-7-oxononanoate transaminase (EC 2.6.1.62). Genes: bioA (CFR77_04960, A0A318QN86)
  (8S)-8-amino-7-oxononanoate + S-adenosyl-L-methionine = S-adenosyl-4-methylsulfanyl-2-oxobutanoate + (7R,8S)-7,8-diammoniononanoate [RHEA:16861]

Sub-pathway: biotin from 7,8-diaminononanoate
Step 1 of 2: dethiobiotin synthase (EC 6.3.3.3). Genes: bioD (CFR77_04975, A0A318R2C2)
  (7R,8S)-7,8-diammoniononanoate + CO2 + ATP = (4R,5S)-dethiobiotin + ADP + phosphate + 3 H(+) [RHEA:15805]
Step 2 of 2: biotin synthase (EC 2.8.1.6). Genes: bioB (CFR77_08160, A0A318QM69)
  (4R,5S)-dethiobiotin + (sulfur carrier)-SH + 2 reduced [2Fe-2S]-[ferredoxin] + 2 S-adenosyl-L-methionine = (sulfur carrier)-H + biotin + 2 5'-deoxyadenosine + 2 L-methionine + 2 oxidized [2Fe-2S]-[ferredoxin] [RHEA:22060]
